Protein homeostasis > proteolysis > serine-type peptidase activities > S1-class protease (Deg)
Beta vulgaris, MapMan bin assignment (PLAZA 5.0)

Identifier: 19.4.2.3
Parent bin: Protein homeostasis > proteolysis > serine-type peptidase activities

Genes assigned to this bin (11):
EL10Ac2g02975, EL10Ac2g04480, EL10Ac4g08591, EL10Ac4g09934, EL10Ac4g10048, EL10Ac5g10805, EL10Ac5g10806, EL10Ac5g10807, EL10Ac7g17369, EL10Ac8g19654, EL10Ac8g20419
